Organism: Anaerovibrio slackiae. Proteins placed by automatic annotation (unreviewed entries).

Sub-pathway: ADP-L-glycero-beta-D-manno-heptose from D-glycero-beta-D-manno-heptose 7-phosphate
Step 4 of 4: ADP-glyceromanno-heptose 6-epimerase (EC 5.1.3.20). Genes: rfaD (FYJ84_08730, A0A6I2UEC7), rfaD (FYJ84_01000, A0A6I2UFM5)
  ADP-D-glycero-beta-D-manno-heptose = ADP-L-glycero-beta-D-manno-heptose [RHEA:17577]

Pathway: ADP-L-glycero-beta-D-manno-heptose biosynthesis (nucleotide-sugar biosynthesis) in Anaerovibrio slackiae.
